Pathway: Homologous recombination - Thalassobellus suaedae
KEGG pathway tsx03440
Organism: Thalassobellus suaedae (Prokaryotes > Bacteria > Bacteroidota > Thalassobellus)
Projected from a reference pathway through KEGG orthologs, so not all of it need apply to this organism.
Only part of this genome's gene assignments is listed here.
Class: Genetic Information Processing > Replication and repair

Genes
RHP49_10505: polyribonucleotide nucleotidyltransferase [K00962; EC 2.7.7.8]
ruvC (RHP49_04580): (GenBank) crossover junction endodeoxyribonuclease RuvC [K01159; EC 3.1.21.10]
dnaB (RHP49_01055): (GenBank) replicative DNA helicase [K02314; EC 5.6.2.3]
dnaG (RHP49_04665): (GenBank) DNA primase [K02316; EC 2.7.7.101]
polA (RHP49_08620): (GenBank) DNA polymerase I [K02335; EC 2.7.7.7]
dnaE (RHP49_05105): (GenBank) DNA polymerase III subunit alpha [K02337; EC 2.7.7.7]
dnaE (RHP49_13910): (GenBank) DNA polymerase III subunit alpha [K02337; EC 2.7.7.7]
dnaE (RHP49_16855): (GenBank) DNA polymerase III subunit alpha [K02337; EC 2.7.7.7]
dnaN (RHP49_12970): (GenBank) DNA polymerase III subunit beta [K02338; EC 2.7.7.7]
holA (RHP49_14800): (GenBank) DNA polymerase III subunit delta [K02340; EC 2.7.7.7]
RHP49_06970: DNA polymerase III subunit delta' [K02341; EC 2.7.7.7]
RHP49_00900: exonuclease domain-containing protein [K02342; EC 2.7.7.7]
RHP49_11865: 3'-5' exonuclease [K02342; EC 2.7.7.7]
RHP49_13045: 3'-5' exonuclease [K02342; EC 2.7.7.7]
RHP49_13895: exonuclease domain-containing protein [K02342; EC 2.7.7.7]
RHP49_14165: 3'-5' exonuclease [K02342; EC 2.7.7.7]
RHP49_16870: exonuclease domain-containing protein [K02342; EC 2.7.7.7]
ssb (RHP49_05645): single-strand DNA-binding protein [K03111]
ssb (RHP49_08170): single-strand DNA-binding protein [K03111]
ssb (RHP49_13830): single-strand DNA-binding protein [K03111]
RHP49_11575: DNA topoisomerase 3 [K03169; EC 5.6.2.1]
ruvA (RHP49_08775): Holliday junction branch migration protein RuvA [K03550]
ruvB (RHP49_08730): (GenBank) Holliday junction branch migration DNA helicase RuvB [K03551; EC 5.6.2.4]
recA (RHP49_06650): recombination protein RecA [K03553]
recO (RHP49_06090): DNA repair protein RecO (recombination protein O) [K03584]
recN (RHP49_12430): DNA repair protein RecN (Recombination protein N) [K03631]
recQ (RHP49_11545): (GenBank) DNA helicase RecQ [K03654; EC 5.6.2.4]
RHP49_12225: RecQ family ATP-dependent DNA helicase [K03654; EC 5.6.2.4]
RHP49_14045: RecQ family ATP-dependent DNA helicase [K03654; EC 5.6.2.4]
RHP49_14725: DUF559 domain-containing protein [K03655; EC 5.6.2.4]
RHP49_14770: 3'-5' exonuclease [K03657; EC 5.6.2.4]
priA (RHP49_13200): (GenBank) primosomal protein N' [K04066; EC 5.6.2.4]
recJ (RHP49_07550): single-stranded-DNA-specific exonuclease [K07462; EC 3.1.-.-]
